MapMan bin: Lipid metabolism > lipid degradation > sphingolipid degradation > sphingosine kinase
Species: Hordeum vulgare
Database: MapMan bin assignment (PLAZA 5.0)
Identifier: 5.7.5.3
Parent bin: Lipid metabolism > lipid degradation > sphingolipid degradation

Genes assigned to this bin (2):
- Horvu_MOREX_2H01G271000
- Horvu_MOREX_3H01G464900
